EMBL GEMs Paraburkholderia sprentiae WSM5005: Aromatic Compound degradation
Organism: Paraburkholderia sprentiae WSM5005
9 reactions and 8 genes.
The model file names no subsystems; reactions are grouped by the subsystem or pathway that their identifiers have in BiGG, VMH, KEGG or MetaCyc, so a group may be only a fragment of its pathway.

1. Benzoylsuccinyl-CoA thiolase (BSCT)
   Coenzyme A + 4 H+ + O-Succinylbenzoyl-CoA <=> Succinyl-CoA + Benzoyl-CoA  (cytosol)

2. Succinyl:benzoate CoA transferase (SUCBZT1)
   4 H+ + Succinyl-CoA + Benzoate <=> Succinate + Benzoyl-CoA  (cytosol)
   Genes: WP_027194314.1

3. Succinyl:4-hydroxybenzoate CoA transferase (SUCBZT2)
   4-Hydroxybenzoate + Succinyl-CoA <=> Succinate + 4 hydroxybenoyl CoA  (cytosol)
   Genes: WP_027194314.1

4. 4-hydroxybenzoylCoA reducatse (4HBZR)
   6 H+ + 4 hydroxybenoyl CoA + Ferredoxin (reduced form 4:2) => H2O + Benzoyl-CoA + Ferredoxin (oxidized form 4:2)  (cytosol)
   Genes: WP_027194152.1 and WP_027194153.1 and WP_027196136.1

5. Benzyl alcohol dehydrogenase (BZALDH), EC 1.1.1.90
   Nicotinamide adenine dinucleotide + Benzyl alcohol <=> H+ + Nicotinamide adenine dinucleotide - reduced + Benzaldehyde  (cytosol)
   Genes: WP_027194290.1

6. Benzaldehyde dehydrogenase (BZDH), EC 1.2.1.29
   H2O + Nicotinamide adenine dinucleotide + Benzaldehyde => 2 H+ + Nicotinamide adenine dinucleotide - reduced + Benzoate  (cytosol)
   Genes: WP_027197126.1

7. Benzoate CoA ligase (BCOALIG), EC 6.2.1.25
   ATP + Coenzyme A + 4 H+ + Benzoate => AMP + Diphosphate + Benzoyl-CoA  (cytosol)
   Genes: WP_027198202.1

8. VNDH 2 (VNDH_2), EC 1.2.1.64
   H2O + Nicotinamide adenine dinucleotide + 4-Hydroxybenzaldehyde => 4-Hydroxybenzoate + 2 H+ + Nicotinamide adenine dinucleotide - reduced  (cytosol)
   Genes: WP_027195142.1 or WP_027197126.1

9. 4-hydroxybenzoate--coenzyme A ligase (BCOALIG2), EC 6.2.1.27
   4-Hydroxybenzoate + ATP + Coenzyme A => AMP + Diphosphate + 4 hydroxybenoyl CoA  (cytosol)
   Genes: WP_027198202.1